One subsystem of EMBL GEMs Prosthecochloris aestuarii DSM 271, a genome-scale metabolic model of Prosthecochloris aestuarii DSM 271: 19 reactions and 19 genes.
The model file names no subsystems; reactions are grouped by the subsystem or pathway that their identifiers have in BiGG, VMH, KEGG or MetaCyc, so a group may be only a fragment of its pathway.

1. Acetaldehyde reversible transport
   Acetaldehyde [extracellular space] <-> Acetaldehyde [cytosol]
   Genes: none (spontaneous)

2. L alanine reversible transport via proton symport
   L-Alanine [extracellular space] + H+ [extracellular space] <-> L-Alanine [cytosol] + H+ [cytosol]
   Genes: WP_041702572.1

3. Alanine-Sodium symporter
   L-Alanine [extracellular space] + Sodium [extracellular space] -> L-Alanine [cytosol] + Sodium [cytosol]
   Genes: WP_041702572.1

4. L arganine reversible transport via proton symport
   L-Arginine [extracellular space] + H+ [extracellular space] -> L-Arginine [cytosol] + H+ [cytosol]
   Genes: WP_012505700.1 or (WP_012505700.1 and WP_012505875.1)

5. CO2 transporter via diffusion
   CO2 [extracellular space] <-> CO2 [cytosol]
   Genes: none (spontaneous)

6. Ethanolamine transport via diffusion  extracellular
   Ethanolamine [extracellular space] <-> Ethanolamine [cytosol]

7. Glycine reversible transport via proton symport
   Glycine [extracellular space] + H+ [extracellular space] <-> Glycine [cytosol] + H+ [cytosol]
   Genes: WP_041702572.1

8. H2O transport via diffusion
   H2O [extracellular space] <-> H2O [cytosol]
   Genes: none (spontaneous)

9. H2St
   Hydrogen sulfide [extracellular space] <-> Hydrogen sulfide [cytosol]
   Genes: none (spontaneous)

10. Potassium reversible transport  via proton symport
   H+ [extracellular space] + Potassium [extracellular space] -> H+ [cytosol] + Potassium [cytosol]
   Genes: WP_012504704.1 or WP_012505418.1 or WP_012506378.1

11. Sodium proton antiporter  HNA is 11
   Sodium [cytosol] + H+ [extracellular space] -> H+ [cytosol] + Sodium [extracellular space]
   Genes: WP_012504691.1 or WP_012504692.1 or WP_012504693.1 or WP_012504694.1 or WP_012504695.1 or WP_012504696.1 or WP_012504697.1 or WP_012504741.1 or WP_012506125.1

12. Ammonia reversible transport
   Ammonium [extracellular space] <-> Ammonium [cytosol]
   Genes: WP_012504725.1 (can also be spontaneous)

13. NO transport (diffusion)
   Nitric oxide [extracellular space] <-> Nitric oxide [cytosol]

14. O2 transport  diffusion
   O2 [extracellular space] <-> O2 [cytosol]
   Genes: none (spontaneous)

15. Pantothenate sodium symporter
   Sodium [extracellular space] + (R)-Pantothenate [extracellular space] <-> Sodium [cytosol] + (R)-Pantothenate [cytosol]
   Genes: WP_012505384.1

16. L proline reversible transport via proton symport
   H+ [extracellular space] + L-Proline [extracellular space] <-> H+ [cytosol] + L-Proline [cytosol]
   Genes: WP_012505384.1

17. Na+/Proline-L symporter
   Sodium [extracellular space] + L-Proline [extracellular space] -> Sodium [cytosol] + L-Proline [cytosol]
   Genes: WP_012505384.1 or WP_012505914.1

18. Spermidine transport out via proton antiport
   Spermidine [cytosol] + H+ [extracellular space] -> H+ [cytosol] + Spermidine [extracellular space]
   Genes: WP_012505865.1

19. Thiamine transport in via proton symport
   H+ [extracellular space] + Thiamin [extracellular space] -> H+ [cytosol] + Thiamin [cytosol]

Subsystem: Transport, extracellular